EMBL GEMs Bordetella avium 197N: Energy Metabolism
Organism: Bordetella avium 197N
3 reactions and 3 genes.
The model file names no subsystems; reactions are grouped by the subsystem or pathway that their identifiers have in BiGG, VMH, KEGG or MetaCyc, so a group may be only a fragment of its pathway.

- 2 Fe3+ [extracellular space] + Ubiquinol [cytosol] -> 2 Fe2+ [extracellular space] + 2 H+ [extracellular space] + Ubiquinone [cytosol]. Quinon:iron(III) oxidoreductase, no gene assigned.
- Flavin adenine dinucleotide reduced + 2 Nicotinamide adenine dinucleotide + Ferredoxin (reduced form 4:2) <-> Flavin adenine dinucleotide oxidized + 2 Nicotinamide adenine dinucleotide - reduced + Ferredoxin (oxidized form 4:2) in the cytosol. NAD:FAD oxidoreductase, encoded by U0029_RS00760 and WP_012418900.1.
- 3 H+ [cytosol] + Nicotinamide adenine dinucleotide - reduced [cytosol] + Ubiquinone [cytosol] -> Nicotinamide adenine dinucleotide [cytosol] + 2 H+ [extracellular space] + Ubiquinol [cytosol]. NADH dehydrogenase, encoded by nuoF.